# Carbapenem biosynthesis - Alpha proteobacterium HIMB5
KEGG pathway apm00332
Organism: Alpha proteobacterium HIMB5 (Prokaryotes > Bacteria > Alphaproteobacteria > unclassified Pelagibacteraceae)
Derived from the reference map by orthology, which does not show that the pathway is active here.
Only part of this genome's gene assignments is listed here.
Class: Metabolism > Biosynthesis of other secondary metabolites

Carbapenems are broad-spectrum beta-lactam antibiotics, which are often considered as the antibiotics of last resort. A naturally occurring carbapenem, thienamycin, was first discovered in Streptomyces cattleya. This diagram shows how a simple carbapenem, carbapenem-3-carboxylate, is synthesized from malonyl-CoA and pyrroline-5-carboxylate. For structurally complex carbapenems, such as thienamycin, olivanic acid, epi-thienamycin and carbapenems of the OA-6129 group, uncertainty remains about the mechanism and timing for the inversion of the C-5 carbapenam bridgehead, the desaturation of the C-2/C-3 bond and the attachment of the C-2 and C-6 side chains.

## Reactions
- L-Glutamate => L-Glutamyl 5-phosphate. ATP + L-Glutamate <=> ADP + L-Glutamyl 5-phosphate (R00239, EC 2.7.2.11). Catalysed by glutamate 5-kinase: HIMB5_00000340.
- L-Glutamyl 5-phosphate => L-Glutamate 5-semialdehyde. L-Glutamate 5-semialdehyde + Orthophosphate + NADP+ <=> L-Glutamyl 5-phosphate + NADPH + H+ (R03313, EC 1.2.1.41). Catalysed by glutamate-5-semialdehyde dehydrogenase: HIMB5_00000330.
